Chorismate biosynthesis in Anaerotruncus colihominis

Class: Metabolic intermediate biosynthesis. Proteins placed by automatic annotation (unreviewed entries).

Sub-pathway: chorismate from D-erythrose 4-phosphate and phosphoenolpyruvate
Step 2 of 7: 3-dehydroquinate synthase (EC 4.2.3.4). Genes: aroB (B5F11_03105, A0A1Y4N6A7), aroB (D0435_01710, A0A845QF53)
  7-phospho-2-dehydro-3-deoxy-D-arabino-heptonate = 3-dehydroquinate + phosphate [RHEA:21968]
Step 3 of 7: 3-dehydroquinate dehydratase (EC 4.2.1.10). Genes: aroQ (B5F11_06530, A0A1Y4MP99), aroQ (D0435_01685, A0A845QI76)
  3-dehydroquinate = 3-dehydroshikimate + H2O [RHEA:21096]
Step 4 of 7: shikimate dehydrogenase (NADP(+)) (EC 1.1.1.25). Genes: B5F11_08140 (A0A174M8R6), aroE (B5F11_10730, A0A1Y4N3Z7)
  shikimate + NADP(+) = 3-dehydroshikimate + NADPH + H(+) [RHEA:17737]
Step 5 of 7: shikimate kinase (EC 2.7.1.71). Genes: aroK (B5F11_10735, A0A1Y4MK18), aroK (D0435_02365, A0A845QFQ6), aroK (D0435_01690, A0A845QJV3)
  shikimate + ATP = 3-phosphoshikimate + ADP + H(+) [RHEA:13121]
Step 6 of 7: 3-phosphoshikimate 1-carboxyvinyltransferase (EC 2.5.1.19). Genes: aroA (B5F11_03110, A0A1Y4MQT1), aroA (D0435_01705, A0A845QH16)
  3-phosphoshikimate + phosphoenolpyruvate = 5-O-(1-carboxyvinyl)-3-phosphoshikimate + phosphate [RHEA:21256]
Step 7 of 7: chorismate synthase (EC 4.2.3.5). Genes: aroC (B5F11_03115, A0A1Y4MQV3), aroC (D0435_01700, A0A845QFC8)
  5-O-(1-carboxyvinyl)-3-phosphoshikimate = chorismate + phosphate [RHEA:21020]
